Porphyrin metabolism - Desulfotalea psychrophila
KEGG pathway dps00860
Organism: Desulfotalea psychrophila (Prokaryotes > Bacteria > Thermodesulfobacteriota > Desulfotalea)
Genes are placed on KEGG's reference pathway by orthology. The organism may not use every step.
Class: Metabolism > Metabolism of cofactors and vitamins

[Cobalamin biosynthesis, cobyrinate a,c-diamide => cobalamin (module M00122, complete in this genome)]
Step 1: Cob(II)yrinate a,c diamide => Adenosyl cobyrinate a,c diamide. 2 ATP + 2 Cob(II)yrinate a,c diamide + [Reduced NADPH---hemoprotein reductase] <=> 2 Triphosphate + 2 Adenosyl cobyrinate a,c diamide + [Oxidized NADPH---hemoprotein reductase] (R12184, EC 2.5.1.17). Catalysed by cob(I)alamin adenosyltransferase: DP2168.
Step 2: Adenosyl cobyrinate a,c diamide => Adenosyl cobyrinate hexaamide. Adenosyl cobyrinate a,c diamide + 4 L-Glutamine + 4 ATP + 4 H2O <=> Adenosyl cobyrinate hexaamide + 4 L-Glutamate + 4 Orthophosphate + 4 ADP (R05225, EC 6.3.5.10). Catalysed by adenosylcobyric acid synthase: DP1950.
Step 3: Adenosyl cobyrinate hexaamide => Adenosyl cobinamide. ATP + Adenosyl cobyrinate hexaamide + (R)-1-Aminopropan-2-ol <=> ADP + Orthophosphate + Adenosyl cobinamide (R07302, EC 6.3.1.10). Catalysed by adenosylcobinamide-phosphate synthase: DP1949.
Step 4: Adenosyl cobinamide => Adenosyl cobinamide phosphate. Adenosyl cobinamide + ATP <=> Adenosyl cobinamide phosphate + ADP (R05221, EC 2.7.1.156). Catalysed by adenosylcobinamide kinase / adenosylcobinamide-phosphate guanylyltransferase: DP1953. Alternatively: Adenosyl cobinamide + GTP <=> Adenosyl cobinamide phosphate + GDP (R06558, EC 2.7.1.156). Catalysed by adenosylcobinamide kinase / adenosylcobinamide-phosphate guanylyltransferase: DP1953.
* Alternative to steps 3-4: Adenosyl cobyrinate hexaamide => Adenosyl cobinamide phosphate. Adenosyl cobyrinate hexaamide + D-1-Aminopropan-2-ol O-phosphate + ATP <=> Adenosyl cobinamide phosphate + ADP + Orthophosphate (R06529, EC 6.3.1.10). Catalysed by adenosylcobinamide-phosphate synthase: DP1949.
Step 5: Adenosyl cobinamide phosphate => Adenosine-GDP-cobinamide. Adenosyl cobinamide phosphate + GTP <=> Adenosine-GDP-cobinamide + Diphosphate (R05222, EC 2.7.7.62). Catalysed by adenosylcobinamide kinase / adenosylcobinamide-phosphate guanylyltransferase: DP1953.
Step 6: New starting compound: Dimethylbenzimidazole => N1-(5-Phospho-alpha-D-ribosyl)-5,6-dimethylbenzimidazole. Nicotinate D-ribonucleotide + Dimethylbenzimidazole <=> Nicotinate + N1-(5-Phospho-alpha-D-ribosyl)-5,6-dimethylbenzimidazole + H+ (R04148, EC 2.4.2.21). Catalysed by nicotinate-nucleotide--dimethylbenzimidazole phosphoribosyltransferase: DP1952.
Step 7: N1-(5-Phospho-alpha-D-ribosyl)-5,6-dimethylbenzimidazole => alpha-Ribazole. N1-(5-Phospho-alpha-D-ribosyl)-5,6-dimethylbenzimidazole + H2O <=> alpha-Ribazole + Orthophosphate (R04594, EC 3.1.3.73). Catalysed by alpha-ribazole phosphatase: DP1954.
Step 8: Adenosine-GDP-cobinamide + alpha-Ribazole => Cobamide coenzyme. Cobamide coenzyme + GMP <=> Adenosine-GDP-cobinamide + alpha-Ribazole (R05223, EC 2.7.8.26). Catalysed by adenosylcobinamide-GDP ribazoletransferase: DP1951.

[Cobalamin biosynthesis, anaerobic, uroporphyrinogen III => sirohydrochlorin => cobyrinate a,c-diamide (module M00924, partly present)]
Step 1: Uroporphyrinogen III => Precorrin 2. 2 S-Adenosyl-L-methionine + Uroporphyrinogen III <=> 2 S-Adenosyl-L-homocysteine + Precorrin 2 (R03194, EC 2.1.1.107). Catalysed by uroporphyrinogen III methyltransferase / synthase: DP1734.
Step 2: Precorrin 2 => Sirohydrochlorin. Precorrin 2 + NAD+ <=> Sirohydrochlorin + NADH + H+ (R03947, EC 1.3.1.76). Catalysed by precorrin-2 dehydrogenase: DP3081.
Step 3: Sirohydrochlorin => Cobalt-sirohydrochlorin. Sirohydrochlorin + Cobalt ion <=> Cobalt-sirohydrochlorin + 2 H+ (R05807, EC 4.99.1.3). Catalysed by sirohydrochlorin cobaltochelatase: DP0212, DP0592.
Step 4: Cobalt-sirohydrochlorin => Cobalt-factor III. Cobalt-sirohydrochlorin + S-Adenosyl-L-methionine <=> Cobalt-factor III + S-Adenosyl-L-homocysteine (R05808, EC 2.1.1.151). Catalysed by precorrin-2/cobalt-factor-2 C20-methyltransferase: DP0211.
Step 5: Cobalt-factor III => Cobalt-precorrin 4. S-Adenosyl-L-methionine + Cobalt-factor III + Reduced acceptor <=> S-Adenosyl-L-homocysteine + Cobalt-precorrin 4 + Acceptor (R11580, EC 2.1.1.272). Catalysed by precorrin-3B C17-methyltransferase / cobalt-factor III methyltransferase: DP0224.
Step 6: Cobalt-precorrin 4 => Cobalt-precorrin 5A. Cobalt-precorrin 4 + S-Adenosyl-L-methionine <=> Cobalt-precorrin 5A + S-Adenosyl-L-homocysteine (R05810, EC 2.1.1.271). Catalysed by precorrin-4/cobalt-precorrin-4 C11-methyltransferase: DP0222.
Step 7: Cobalt-precorrin 5A => Cobalt-precorrin 5B. Cobalt-precorrin 5A + H2O <=> Cobalt-precorrin 5B + Acetaldehyde (R07772, EC 3.7.1.12). Catalysed by cobalt-precorrin 5A hydrolase: DP0223.
Step 8: Cobalt-precorrin 5B => Cobalt-precorrin 6. Cobalt-precorrin 5B + S-Adenosyl-L-methionine <=> Cobalt-precorrin 6 + S-Adenosyl-L-homocysteine (R07773, EC 2.1.1.195). Catalysed by cobalt-precorrin-5B (C1)-methyltransferase: DP0220.
Step 9: Cobalt-precorrin 6 => Cobalt-dihydro-precorrin 6. Reaction R05812. No gene is listed for this step.
Step 10: Cobalt-dihydro-precorrin 6 => Cobalt-precorrin 7. Cobalt-dihydro-precorrin 6 + S-Adenosyl-L-methionine <=> Cobalt-precorrin 7 + S-Adenosyl-L-homocysteine + CO2 (R07774, EC 2.1.1.196). Catalysed by precorrin-6B C5,15-methyltransferase / cobalt-precorrin-6B C5,C15-methyltransferase: DP0221.
Step 11: Cobalt-precorrin 7 => Cobalt-precorrin 8. Cobalt-precorrin 7 + S-Adenosyl-L-methionine <=> Cobalt-precorrin 8 + S-Adenosyl-L-homocysteine (R07775, EC 2.1.1.289). Catalysed by precorrin-6B C5,15-methyltransferase / cobalt-precorrin-6B C5,C15-methyltransferase: DP0221.
Step 12: Cobalt-precorrin 8 <=> Cobyrinate (R05814, EC 5.4.99.60). Catalysed by precorrin-8X/cobalt-precorrin-8 methylmutase: DP0219.
Step 13: Cobyrinate => Cob(II)yrinate a,c diamide. Cobyrinate + 2 L-Glutamine + 2 ATP + 2 H2O <=> Cob(II)yrinate a,c diamide + 2 L-Glutamate + 2 ADP + 2 Orthophosphate (R05815, EC 6.3.5.11). Catalysed by cobyrinic acid a,c-diamide synthase: DP0218, DP2763.

[Heme biosynthesis, plants and bacteria, glutamate => heme (module M00121, partly present)]
Step 1: L-Glutamate => L-Glutamyl-tRNA(Glu). tRNA(Glu) + L-Glutamate + ATP <=> L-Glutamyl-tRNA(Glu) + Diphosphate + AMP (R05578, EC 6.1.1.17). Catalysed by glutamyl-tRNA synthetase: DP2737.
Step 2: L-Glutamyl-tRNA(Glu) => (S)-4-Amino-5-oxopentanoate. L-Glutamyl-tRNA(Glu) + NADPH + H+ <=> (S)-4-Amino-5-oxopentanoate + tRNA(Glu) + NADP+ (R04109, EC 1.2.1.70). Catalysed by glutamyl-tRNA reductase: DP3079.
Step 3: (S)-4-Amino-5-oxopentanoate => 5-Aminolevulinate. 5-Aminolevulinate <=> (S)-4-Amino-5-oxopentanoate (R02272, EC 5.4.3.8). Catalysed by glutamate-1-semialdehyde 2,1-aminomutase: DP0812.
Step 4: 5-Aminolevulinate => Porphobilinogen. 2 5-Aminolevulinate <=> Porphobilinogen + 2 H2O (R00036, EC 4.2.1.24). Catalysed by porphobilinogen synthase: DP2824.
Step 5: Porphobilinogen => Hydroxymethylbilane. 4 Porphobilinogen + H2O <=> Hydroxymethylbilane + 4 Ammonia (R00084, EC 2.5.1.61). Catalysed by hydroxymethylbilane synthase: DP0602.
Step 6: Hydroxymethylbilane => Uroporphyrinogen III. Hydroxymethylbilane <=> Uroporphyrinogen III + H2O (R03165, EC 4.2.1.75). Catalysed by uroporphyrinogen III methyltransferase / synthase: DP1734.
Step 7: Uroporphyrinogen III => Coproporphyrinogen III. Uroporphyrinogen III <=> Coproporphyrinogen III + 4 CO2 (R03197, EC 4.1.1.37). Catalysed by uroporphyrinogen decarboxylase: DP1280.
Step 8: Coproporphyrinogen III => Protoporphyrinogen IX. Reaction R03220 or R06895. No gene is listed for this step.
Step 9: Protoporphyrinogen IX => Protoporphyrin. Protoporphyrinogen IX + 3 Oxygen <=> Protoporphyrin + 3 Hydrogen peroxide (R03222, EC 1.3.3.4). Catalysed by protoporphyrinogen/coproporphyrinogen III oxidase: DP0277.
Step 10: Protoporphyrin => Heme. Protoporphyrin + Fe2+ <=> Heme + 2 H+ (R00310, EC 4.98.1.1). Catalysed by protoporphyrin/coproporphyrin ferrochelatase: DP1085.

[Heme biosynthesis, bacteria, glutamyl-tRNA => coproporphyrin III => heme (module M00926, partly present)]
Step 1: L-Glutamyl-tRNA(Glu) => (S)-4-Amino-5-oxopentanoate. Reaction R04109 (DP3079), as in step 2 of module M00121.
Step 2: (S)-4-Amino-5-oxopentanoate => 5-Aminolevulinate. Reaction R02272 (DP0812), as in step 3 of module M00121.
Step 3: 5-Aminolevulinate => Porphobilinogen. Reaction R00036 (DP2824), as in step 4 of module M00121.
Step 4: Porphobilinogen => Hydroxymethylbilane. Reaction R00084 (DP0602), as in step 5 of module M00121.
Step 5: Hydroxymethylbilane => Uroporphyrinogen III. Reaction R03165 (DP1734), as in step 6 of module M00121.
Step 6: Uroporphyrinogen III => Coproporphyrinogen III. Reaction R03197 (DP1280), as in step 7 of module M00121.
Step 7: Coproporphyrinogen III => Coproporphyrin III. Coproporphyrinogen III + 3 Oxygen <=> Coproporphyrin III + 3 Hydrogen peroxide (R04178, EC 1.3.3.15). Catalysed by protoporphyrinogen/coproporphyrinogen III oxidase: DP0277.
Step 8: Coproporphyrin III => Fe-coproporphyrin III. Fe-coproporphyrin III + 2 H+ <=> Coproporphyrin III + Fe2+ (R11329, EC 4.99.1.9). Catalysed by protoporphyrin/coproporphyrin ferrochelatase: DP1085.
Step 9: Fe-coproporphyrin III => Heme. Reaction R11522. No gene is listed for this step.

[Cobalamin biosynthesis, aerobic, uroporphyrinogen III => precorrin 2 => cobyrinate a,c-diamide (module M00925, partly present)]
Step 1: Uroporphyrinogen III => Precorrin 2. Reaction R03194 (DP1734), as in step 1 of module M00924.
Step 2: Precorrin 2 => Precorrin 3A. S-Adenosyl-L-methionine + Precorrin 2 <=> S-Adenosyl-L-homocysteine + Precorrin 3A + H+ (R03948, EC 2.1.1.130). Catalysed by precorrin-2/cobalt-factor-2 C20-methyltransferase: DP0211.
Step 3: Precorrin 3A => Precorrin 3B. Reaction R05217. No gene is listed for this step.
Step 4: Precorrin 3B => Precorrin 4. S-Adenosyl-L-methionine + Precorrin 3B <=> S-Adenosyl-L-homocysteine + Precorrin 4 (R05180, EC 2.1.1.131). Catalysed by precorrin-3B C17-methyltransferase / cobalt-factor III methyltransferase: DP0224.
Step 5: Precorrin 4 => Precorrin 5. S-Adenosyl-L-methionine + Precorrin 4 <=> S-Adenosyl-L-homocysteine + Precorrin 5 (R05181, EC 2.1.1.133). Catalysed by precorrin-4/cobalt-precorrin-4 C11-methyltransferase: DP0222.
Step 6: Precorrin 5 => Precorrin 6X. Reaction R05219. No gene is listed for this step.
Step 7: Precorrin 6X => Precorrin 6Y. Reaction R05150. No gene is listed for this step.
Step 8: Precorrin 6Y => Precorrin 8X. 2 S-Adenosyl-L-methionine + Precorrin 6Y <=> 2 S-Adenosyl-L-homocysteine + Precorrin 8X + CO2 (R05149, EC 2.1.1.132). Catalysed by precorrin-6B C5,15-methyltransferase / cobalt-precorrin-6B C5,C15-methyltransferase: DP0221.
Step 9: Precorrin 8X <=> Hydrogenobyrinate (R05177, EC 5.4.99.61). Catalysed by precorrin-8X/cobalt-precorrin-8 methylmutase: DP0219.
Step 10: Hydrogenobyrinate => Hydrogenobyrinate a,c diamide. Hydrogenobyrinate + 2 L-Glutamine + 2 ATP + 2 H2O <=> Hydrogenobyrinate a,c diamide + 2 Orthophosphate + 2 L-Glutamate + 2 ADP (R05224, EC 6.3.5.9). Catalysed by cobyrinic acid a,c-diamide synthase: DP0218, DP2763.
Step 11: Hydrogenobyrinate a,c diamide => Cob(II)yrinate a,c diamide. Reaction R05227. No gene is listed for this step.

[Heme biosynthesis, archaea, siroheme => heme (module M00847, partly present)]
Step 1: Siroheme => 12,18-Didecarboxysiroheme. Reaction R12000. No gene is listed for this step.
Step 2: 12,18-Didecarboxysiroheme <=> Fe-coproporphyrin III (R12001). Catalysed by Fe-coproporphyrin III synthase: DP1477.
Step 3: Fe-coproporphyrin III => Heme. Fe-coproporphyrin III + 2 S-Adenosyl-L-methionine <=> Heme + 2 CO2 + 2 5'-Deoxyadenosine + 2 L-Methionine (R12002, EC 1.3.98.6). Catalysed by AdoMet-dependent heme synthase: DP1281.

[Further reactions]
* Cob(I)yrinate a,c diamide => Adenosyl cobyrinate a,c diamide. Cob(I)yrinate a,c diamide + ATP <=> Adenosyl cobyrinate a,c diamide + Triphosphate (R05220, EC 2.5.1.17). Catalysed by cob(I)alamin adenosyltransferase: DP2168.
* Uroporphyrinogen I => Coproporphyrinogen I. Uroporphyrinogen I <=> Coproporphyrinogen I + 4 CO2 (R04972, EC 4.1.1.37). Catalysed by uroporphyrinogen decarboxylase: DP1280.
* Cob(I)alamin => Cobamide coenzyme. ATP + Cob(I)alamin <=> Triphosphate + Cobamide coenzyme (R01492, EC 2.5.1.17). Catalysed by cob(I)alamin adenosyltransferase: DP2168.
* Cobinamide => Adenosyl cobinamide. ATP + Cobinamide <=> Triphosphate + Adenosyl cobinamide (R07268, EC 2.5.1.17). Catalysed by cob(I)alamin adenosyltransferase: DP2168.

[Modules complete in this genome]
* Cobalamin biosynthesis, cobyrinate a,c-diamide => cobalamin (M00122)
